Protein glycosylation in Subtercola boreus

Class: Protein modification. Proteins placed by automatic annotation (unreviewed entries).

Other members. Genes: B7R54_12000 (A0A3E0VIS2)
